Pathway: Vitamin B6 metabolism - Histoplasma mississippiense
KEGG pathway aje00750
Organism: Histoplasma mississippiense (Eukaryotes > Fungi > Ascomycetes > Eurotiomycetes)
Genes are placed on KEGG's reference pathway by orthology. The organism may not use every step.
Class: Metabolism > Metabolism of cofactors and vitamins

[Reactions]
* 2-Oxo-3-hydroxy-4-phosphobutanoate <=> O-Phospho-4-hydroxy-L-threonine. O-Phospho-4-hydroxy-L-threonine + 2-Oxoglutarate <=> 2-Oxo-3-hydroxy-4-phosphobutanoate + L-Glutamate (R05085, EC 2.6.1.52). Catalysed by phosphoserine aminotransferase: HCAG_06856.
* Pyridoxine phosphate => Pyridoxal phosphate. Pyridoxine phosphate + Oxygen <=> Hydrogen peroxide + Pyridoxal phosphate (R00278, EC 1.4.3.5). Catalysed by pyridoxamine 5'-phosphate oxidase: HCAG_00924.
* D-Ribose 5-phosphate + D-Glyceraldehyde 3-phosphate + L-Glutamine => Pyridoxal phosphate. D-Ribose 5-phosphate + D-Glyceraldehyde 3-phosphate + L-Glutamine <=> Pyridoxal phosphate + L-Glutamate + 3 H2O + Orthophosphate (R10089, EC 4.3.3.6). Catalysed by pyridoxal 5'-phosphate synthase pdxS subunit: HCAG_02994; pyridoxal 5'-phosphate synthase pdxT subunit: HCAG_07340.
* O-Phospho-4-hydroxy-L-threonine => 4-Hydroxy-L-threonine. O-Phospho-4-hydroxy-L-threonine + H2O <=> 4-Hydroxy-L-threonine + Orthophosphate (R05086, EC 4.2.3.1). Catalysed by threonine synthase: HCAG_00793.
* Pyridoxine <=> Pyridoxal. Pyridoxine + NADP+ <=> Pyridoxal + NADPH + H+ (R01708, EC 1.1.1.65). Catalysed by pyridoxine 4-dehydrogenase: HCAG_03369.
* Pyridoxal => Pyridoxal phosphate. ATP + Pyridoxal <=> ADP + Pyridoxal phosphate (R00174, EC 2.7.1.35). Catalysed by pyridoxine kinase: HCAG_04775.
* Pyridoxine <=> Pyridoxal. Pyridoxine + Oxygen <=> Pyridoxal + Hydrogen peroxide (R01711, EC 1.4.3.5). Catalysed by pyridoxamine 5'-phosphate oxidase: HCAG_00924.
* Pyridoxine => Pyridoxine phosphate. ATP + Pyridoxine <=> ADP + Pyridoxine phosphate (R01909, EC 2.7.1.35). Catalysed by pyridoxine kinase: HCAG_04775.
* Pyridoxamine phosphate => Pyridoxal phosphate. Pyridoxamine phosphate + H2O + Oxygen <=> Pyridoxal phosphate + Ammonia + Hydrogen peroxide (R00277, EC 1.4.3.5). Catalysed by pyridoxamine 5'-phosphate oxidase: HCAG_00924.
* Pyridoxamine <=> Pyridoxal. Pyridoxamine + H2O + Oxygen <=> Pyridoxal + Ammonia + Hydrogen peroxide (R01710, EC 1.4.3.5). Catalysed by pyridoxamine 5'-phosphate oxidase: HCAG_00924.
* Pyridoxamine => Pyridoxamine phosphate. ATP + Pyridoxamine <=> ADP + Pyridoxamine phosphate (R02493, EC 2.7.1.35). Catalysed by pyridoxine kinase: HCAG_04775.

[Modules complete in this genome]
* Pyridoxal phosphate biosynthesis, R5P + glyceraldehyde-3P + glutamine => pyridoxal-P (M00916)
